# C5-Branched dibasic acid metabolism - Arcobacter porcinus
KEGG pathway apoc00660
Organism: Arcobacter porcinus (Prokaryotes > Bacteria > Campylobacterota > Arcobacter)
Genes are placed on KEGG's reference pathway by orthology. The organism may not use every step.
Class: Metabolism > Carbohydrate metabolism

Isoleucine biosynthesis, pyruvate => 2-oxobutanoate (module M00535, partly present)
(1) Pyruvate => (R)-2-Methylmalate. Reaction R07399. No gene is listed for this step.
(2) (R)-2-Methylmalate <=> 2-Methylmaleate. (R)-2-Methylmalate <=> 2-Methylmaleate + H2O (R03896, EC 4.2.1.35). Catalysed by 3-isopropylmalate/(R)-2-methylmalate dehydratase large subunit: leuC (APORC_0176); 3-isopropylmalate/(R)-2-methylmalate dehydratase small subunit: leuD (APORC_0666).
(3) 2-Methylmaleate <=> D-erythro-3-Methylmalate. 2-Methylmaleate + H2O <=> D-erythro-3-Methylmalate (R03898, EC 4.2.1.35). Catalysed by 3-isopropylmalate/(R)-2-methylmalate dehydratase large subunit: leuC; 3-isopropylmalate/(R)-2-methylmalate dehydratase small subunit: leuD.
(4) D-erythro-3-Methylmalate <=> 2-Oxobutanoate. 2-Oxobutanoate + CO2 + NADH + H+ <=> D-erythro-3-Methylmalate + NAD+ (R00994, EC 1.1.1.85). Catalysed by 3-isopropylmalate dehydrogenase: leuB (APORC_0667).

Further reactions
* Pyruvate => (S)-2-Acetolactate. (S)-2-Acetolactate + CO2 <=> 2 Pyruvate (R00226, EC 2.2.1.6). Catalysed by acetolactate synthase I/II/III large subunit: ilvI (APORC_1098), als (APORC_2039); acetolactate synthase I/III small subunit: ilvH (APORC_1097).
* L-erythro-3-Methylmalyl-CoA <=> 2-Methylfumaryl-CoA. L-erythro-3-Methylmalyl-CoA <=> 2-Methylfumaryl-CoA + H2O (R05076, EC 4.2.1.148). Catalysed by 2-methylfumaryl-CoA hydratase: APORC_0472.
